Citric acid cycle in Bulleidia extructa W1219
Subsystem of AGORA2 Bulleidia extructa W1219, a genome-scale metabolic model of Bulleidia extructa W1219, version 2.01. It holds 10 reactions and 8 genes.

1. succinate dehyrdogenase (SUCD4), EC 1.3.99.1
   FADH2 + Ubiquinone-8 <=> FAD + Ubiquinol-8  (cytosol)

2. fumarate reductase (FRD2), EC 1.3.99.1
   Fumarate + Menaquinol 8 => Menaquinone 8 + Succinate  (cytosol)

3. succinate dehydrogenase (SUCD1), EC 1.3.5.2
   FAD + Succinate <=> FADH2 + Fumarate  (cytosol)
   Genes: g.2936.peg.489 or g.2936.peg.842 or g.2936.peg.1035 or g.2936.peg.64 or g.2936.peg.1059

4. fumarate reductase (FRD3), EC 1.3.99.1
   2-Demethylmenaquinol 8 + Fumarate => 2-Demethylmenaquinone 8 + Succinate  (cytosol)

5. succinate dehydrogenase (irreversible) (SUCDi), EC 1.3.5.2
   Ubiquinone-8 + Succinate => Fumarate + Ubiquinol-8  (cytosol)

6. fumarate reductase (FRD7), EC 1.3.99.1
   Fumarate + Ubiquinol-8 => Ubiquinone-8 + Succinate  (cytosol)

7. Fumarase (FUM), EC 4.2.1.2
   Fumarate + H2O <=> L-malate  (cytosol)

8. Malate Dehydrogenase (MDH), EC 1.1.1.299, 1.1.1.37
   L-malate + NAD+ <=> H+ + NADH + Oxaloacetate  (cytosol)

9. ITP oxaloacetate carboxy lyase adding ITP phosphoenolpyruvate forming, irreversible (OAACLi)
   ITP(3-) + Oxaloacetate => CO2 + IDP(3-) + Phosphoenolpyruvate  (cytosol)
   Genes: g.2936.peg.119 or g.2936.peg.176

10. phosphoenolpyruvate carboxykinase (PPCKr), EC 4.1.1.49
   ATP + Oxaloacetate <=> ADP + CO2 + Phosphoenolpyruvate  (cytosol)
   Genes: 679192.3.peg.1183

Genes: g.2936.peg.119, g.2936.peg.176, 679192.3.peg.1183, g.2936.peg.489, g.2936.peg.842, g.2936.peg.1035, g.2936.peg.64, g.2936.peg.1059